FAD biosynthesis in Pseudomonas silesiensis

Class: Cofactor biosynthesis. Proteins placed by automatic annotation (unreviewed entries).

Sub-pathway: FAD from FMN
Step 1 of 1: FAD synthase (EC 2.7.7.2); riboflavin kinase (EC 2.7.1.26). Genes: PMA3_03205 (A0A191YMV7)
  FMN + ATP + H(+) = FAD + diphosphate [RHEA:17237]
  riboflavin + ATP = FMN + ADP + H(+) [RHEA:14357]
